Organism: Oryza sativa Japonica Group
Source: MapMan bin assignment (MapMan store resource 541)

Genes assigned to this bin (2):
- LOC9272104 (anaphase-promoting complex subunit 11)
- LOC4332583 (anaphase-promoting complex subunit 11)

MapMan bin: Cell division > cell cycle organisation > metaphase to anaphase transition > Anaphase-Promoting Complex/Cyclosome (APC/C)-dependent ubiquitination > APC/C E3 ubiquitin protein ligase complex > catalytic core subcomplex > component APC11
Identifier: 13.2.4.1.1.3.3
Parent bin: Cell division > cell cycle organisation > metaphase to anaphase transition > Anaphase-Promoting Complex/Cyclosome (APC/C)-dependent ubiquitination > APC/C E3 ubiquitin protein ligase complex > catalytic core subcomplex
